# Other glycan degradation - Cucumis sativus (cucumber)
KEGG pathway csv00511
Organism: Cucumis sativus (cucumber) (Eukaryotes > Plants > Eudicots > Cucumber family)
Projected from a reference pathway through KEGG orthologs, so not all of it need apply to this organism.
Class: Metabolism > Glycan biosynthesis and metabolism

Genes:
- 101217833: uncharacterized protein LOC101217833 [K01190; EC 3.2.1.23]
- 101204972: beta-galactosidase 17 [K12309; EC 3.2.1.23]
- 101202942: beta-hexosaminidase 1 [K12373; EC 3.2.1.52]
- 101211123: beta-hexosaminidase 2 isoform X1 [K12373; EC 3.2.1.52]
- 101211792: beta-hexosaminidase 3 [K12373; EC 3.2.1.52]
- 101221354: alpha-mannosidase [K01191; EC 3.2.1.24]
- 101222242: probable alpha-mannosidase At5g13980 [K01191; EC 3.2.1.24]
- 101203587: cytosolic endo-beta-N-acetylglucosaminidase 1 isoform X2 [K01227; EC 3.2.1.96]
- 101203831: cytosolic endo-beta-N-acetylglucosaminidase 1 [K01227; EC 3.2.1.96]
- 101211186: alpha-L-fucosidase 1 isoform X1 [K01206; EC 3.2.1.51]
- 101219734: alpha-L-fucosidase 1 [K01206; EC 3.2.1.51]
- 101204534: alpha-L-fucosidase 2 [K15923; EC 3.2.1.51]
- 101205920: probable isoaspartyl peptidase/L-asparaginase 3 isoform X2 [K01444; EC 3.5.1.26]
- 101204709: non-lysosomal glucosylceramidase isoform X1 [K17108; EC 3.2.1.45]
- 101212019: non-lysosomal glucosylceramidase isoform X1 [K17108; EC 3.2.1.45]
- 101213022: non-lysosomal glucosylceramidase isoform X1 [K17108; EC 3.2.1.45]

Related pathways:
- N-Glycan biosynthesis; Glycosphingolipid biosynthesis - ganglio series
